peptidoglycan recycling I in Minicystis rosea
Subsystem of Minicystis-rosea (paromita98/RECONSTRUCTION-OF-GENOME-SCALE-METABOLIC-MODEL), a genome-scale metabolic model of Minicystis rosea. It holds 8 reactions and 4 genes.

1. N-Acetyl-D-glucosamine-6-phosphate amidohydrolase, EC 3.5.1.25, 3.5.1.80
   H2O + N-Acetyl-D-glucosamine 6-phosphate => Acetate + D-Glucosamine phosphate  (cytosol)

2. N-Acetyl-D-galactosamine 6-phosphate amidohydrolase, EC 3.5.1.25, 3.5.1.80
   H2O + N-Acetyl-D-galactosamine 6-phosphate <=> Acetate + D-Galactosamine 6-phosphate  (cytosol)

3. D-Glucosamine 1-phosphate 1,6-phosphomutase, EC 5.4.2.10
   D-Glucosamine1-phosphate <=> D-Glucosamine phosphate  (cytosol)
   Genes: NZ_CP016211_1_12449702_12448356

4. Acetyl-CoA:D-glucosamine-1-phosphate N-acetyltransferase, EC 2.3.1.157
   Acetyl-CoA + D-Glucosamine1-phosphate => H+ + CoA + N-Acetyl-D-glucosamine1-phosphate  (cytosol)
   Genes: NZ_CP016211_1_7338796_7340142

5. UTP:N-acetyl-alpha-D-glucosamine-1-phosphate uridylyltransferase, EC 2.7.7.23
   UTP + N-Acetyl-D-glucosamine1-phosphate <=> PPi + UDP-N-acetylglucosamine  (cytosol)
   Genes: NZ_CP016211_1_7338796_7340142

6. Phosphoenolpyruvate:UDP-N-acetyl-D-glucosamine 1-carboxyvinyl-transferase, EC 2.5.1.7
   Phosphoenolpyruvate + UDP-N-acetylglucosamine => Phosphate + UDP-N-acetylglucosamine enolpyruvate  (cytosol)
   Genes: NZ_CP016211_1_9747947_9749215

7. UDP-N-acetylmuramate:NADP+ oxidoreductase, EC 1.3.1.98, 1.1.1.158
   H+ + NADH + UDP-N-acetylglucosamine enolpyruvate => NAD + UDP-MurNAc  (cytosol)
   Genes: NZ_CP016211_1_11002269_11003297

8. UDP-N-acetylmuramate:NADP+ oxidoreductase, EC 1.3.1.98, 1.1.1.158
   H+ + NADPH + UDP-N-acetylglucosamine enolpyruvate => NADP + UDP-MurNAc  (cytosol)
   Genes: NZ_CP016211_1_11002269_11003297